Organism: Paraburkholderia phytofirmans OLGA172. Proteins placed by automatic annotation (unreviewed entries).

Member: glucosamine-1-phosphate N-acetyltransferase (EC 2.3.1.157); UDP-N-acetylglucosamine diphosphorylase (EC 2.7.7.23). Genes: glmU (AYM40_19250, A0A160FNU1)
  alpha-D-glucosamine 1-phosphate + acetyl-CoA = N-acetyl-alpha-D-glucosamine 1-phosphate + CoA + H(+) [RHEA:13725]
  N-acetyl-alpha-D-glucosamine 1-phosphate + UTP + H(+) = UDP-N-acetyl-alpha-D-glucosamine + diphosphate [RHEA:13509]
Member: UDP-3-O-(3-hydroxymyristoyl)glucosamine N-acyltransferase (EC 2.3.1.191). Genes: lpxD (AYM40_12670, A0A167W0A2)
  a UDP-3-O-[(3R)-3-hydroxyacyl]-alpha-D-glucosamine + a (3R)-hydroxyacyl-[ACP] = a UDP-2-N,3-O-bis[(3R)-3-hydroxyacyl]-alpha-D-glucosamine + holo-[ACP] + H(+) [RHEA:53836]
Member: lipid-A-disaccharide synthase (EC 2.4.1.182). Genes: lpxB (AYM40_12655, A0A160FKW4)
  a lipid X + a UDP-2-N,3-O-bis[(3R)-3-hydroxyacyl]-alpha-D-glucosamine = a lipid A disaccharide + UDP + H(+) [RHEA:67828]

Pathway: LPS lipid A biosynthesis (bacterial outer membrane biogenesis) in Paraburkholderia phytofirmans OLGA172.
